DTTP biosynthesis in Diploscapter pachys

Class: Pyrimidine metabolism. Proteins placed by automatic annotation (unreviewed entries).

Member: thymidylate synthase (EC 2.1.1.45). Genes: WR25_11915 (A0A2A2KCH8)
  dUMP + (6R)-5,10-methylene-5,6,7,8-tetrahydrofolate = 7,8-dihydrofolate + dTMP [RHEA:12104]
